# NMU
Organism: Pan troglodytes

Receptors in cell-cell communication lists:
- NMUR1: listed by ConnectomeDB2025; inferred from the human pair; PMID 10811630, 10894543, 10899166, 15292653, 15331768
- NMUR2: listed by ConnectomeDB2025; inferred from the human pair; PMID 10894543, 10899166, 15292653, 15331768